Mannan Metabolism in Streptomyces viridochromogenes DSM 40736
Subsystem of EMBL GEMs Streptomyces viridochromogenes DSM 40736, a genome-scale metabolic model of Streptomyces viridochromogenes DSM 40736. It holds 3 reactions and 1 gene.
The model file names no subsystems; reactions are grouped by the subsystem or pathway that their identifiers have in BiGG, VMH, KEGG or MetaCyc, so a group may be only a fragment of its pathway.

reaction | equation | compartment | EC | gene rule | PMID
Mannase | H2O + Mannotetraose → D-Mannose + Mannotriose (beta-1,4) | cytosol | - | WP_003993732.1 | -
Mannase | H2O + Mannotriose (beta-1,4) → D-Mannose + Mannobiose (beta-1,4) | cytosol | - | WP_003993732.1 | -
Mannase | H2O + Mannobiose (beta-1,4) → 2 D-Mannose | cytosol | - | WP_003993732.1 | -